Lanosterol biosynthesis in Microsporum canis CBS 113480

Class: Terpene metabolism. Proteins placed by automatic annotation (unreviewed entries).

Sub-pathway: lanosterol from farnesyl diphosphate
Step 1 of 3: squalene synthase (EC 2.5.1.21). Genes: MCYG_02533 (C5FG29)
  2 (2E,6E)-farnesyl diphosphate + NADPH + H(+) = squalene + 2 diphosphate + NADP(+) [RHEA:32295]
  2 (2E,6E)-farnesyl diphosphate + NADH + H(+) = squalene + 2 diphosphate + NAD(+) [RHEA:32299]
Step 2 of 3: squalene monooxygenase (EC 1.14.14.17). Genes: MCYG_02365 (C5FJC5)
  squalene + reduced [NADPH--hemoprotein reductase] + O2 = (S)-2,3-epoxysqualene + oxidized [NADPH--hemoprotein reductase] + H2O + H(+) [RHEA:25282]
